Tartrate degradation in Roseococcus suduntuyensis

Class: Carbohydrate acid metabolism. Proteins placed by automatic annotation (unreviewed entries).

Sub-pathway: 2-hydroxy-3-oxosuccinate from L-tartrate
Step 1 of 1: tartrate dehydrogenase (EC 1.1.1.93); D-malate dehydrogenase (decarboxylating) (EC 1.1.1.83); tartrate decarboxylase (EC 4.1.1.73). Genes: GGQ83_003119 (A0A840ADH4)
  (2R,3R)-tartrate + NAD(+) = 2-hydroxy-3-oxosuccinate + NADH + H(+) [RHEA:15209]
  (R)-malate + NAD(+) = pyruvate + CO2 + NADH [RHEA:18365]
  tartrate + NAD(+) = 2-hydroxy-3-oxosuccinate + NADH + H(+) [RHEA:18853]
  (2R,3S)-tartrate + NAD(+) = 2-hydroxy-3-oxosuccinate + NADH + H(+) [RHEA:16457]
  (2R,3R)-tartrate + H(+) = (R)-glycerate + CO2 [RHEA:13317]
Step 1 of 1: D-malate dehydrogenase (decarboxylating) (EC 1.1.1.83); tartrate dehydrogenase (EC 1.1.1.93); tartrate decarboxylase (EC 4.1.1.73). Genes: GGQ83_000686 (A0A840AAL1)
  (R)-malate + NAD(+) = pyruvate + CO2 + NADH [RHEA:18365]
  (2R,3R)-tartrate + NAD(+) = 2-hydroxy-3-oxosuccinate + NADH + H(+) [RHEA:15209]
  (2R,3R)-tartrate + H(+) = (R)-glycerate + CO2 [RHEA:13317]
  (2R,3S)-tartrate + NAD(+) = 2-hydroxy-3-oxosuccinate + NADH + H(+) [RHEA:16457]
  tartrate + NAD(+) = 2-hydroxy-3-oxosuccinate + NADH + H(+) [RHEA:18853]
